Upstream protein: Serpinb1a
Organism: Mus musculus (translated from human by orthology)
Modification: phosphorylation
Evidence: text mining, prediction, high-throughput screens or automatic expansion of pathway diagrams; not curated as such by hand; the effect may be indirect
Protein name: Leukocyte elastase inhibitor A

Proteins and sites reported downstream:
- Stat3: Tyr704 [REACH; PMID 34642818]; Tyr705 [REACH; PMID 34642818]
- Vasp: Ser153 [Sparser; PMID 7980622]